Organism: Acinetobacter tandoii DSM 14970 = CIP 107469. Proteins placed by automatic annotation (unreviewed entries).

Sub-pathway: L-serine from 3-phospho-D-glycerate
Step 1 of 3: phosphoglycerate dehydrogenase (EC 1.1.1.95); 2-oxoglutarate reductase (EC 1.1.1.399). Genes: I593_03687 (R9AJN7)
  (2R)-3-phosphoglycerate + NAD(+) = 3-phosphooxypyruvate + NADH + H(+) [RHEA:12641]
  (R)-2-hydroxyglutarate + NAD(+) = 2-oxoglutarate + NADH + H(+) [RHEA:49612]
Step 2 of 3: phosphoserine transaminase (EC 2.6.1.52). Genes: serC (I593_00787, R9BDY3)
  O-phospho-L-serine + 2-oxoglutarate = 3-phosphooxypyruvate + L-glutamate [RHEA:14329]
  4-(phosphooxy)-L-threonine + 2-oxoglutarate = (R)-3-hydroxy-2-oxo-4-phosphooxybutanoate + L-glutamate [RHEA:16573]
Step 3 of 3: phosphoserine phosphatase (EC 3.1.3.3). Genes: I593_03919 (R9AKL9)
  O-phospho-L-serine + H2O = L-serine + phosphate [RHEA:21208]
  O-phospho-D-serine + H2O = D-serine + phosphate [RHEA:24873]

Pathway: L-serine biosynthesis (amino-acid biosynthesis) in Acinetobacter tandoii DSM 14970 = CIP 107469.
